# Carbapenem biosynthesis - Caulobacter henricii
KEGG pathway chq00332
Organism: Caulobacter henricii (Prokaryotes > Bacteria > Alphaproteobacteria > Caulobacter)
Derived from the reference map by orthology, which does not show that the pathway is active here.
Class: Metabolism > Biosynthesis of other secondary metabolites

[Reactions]
* L-Glutamate => L-Glutamyl 5-phosphate. ATP + L-Glutamate <=> ADP + L-Glutamyl 5-phosphate (R00239, EC 2.7.2.11). Catalysed by glutamate 5-kinase: AQ619_15740.
* L-Glutamyl 5-phosphate => L-Glutamate 5-semialdehyde. L-Glutamate 5-semialdehyde + Orthophosphate + NADP+ <=> L-Glutamyl 5-phosphate + NADPH + H+ (R03313, EC 1.2.1.41). Catalysed by glutamate-5-semialdehyde dehydrogenase: proA (AQ619_16055).
